Transport in Oceanospirillum multiglobuliferum ATCC 33336
Subsystem of EMBL GEMs Oceanospirillum multiglobuliferum ATCC 33336, a genome-scale metabolic model of Oceanospirillum multiglobuliferum ATCC 33336. It holds 31 reactions and 49 genes.
The model file names no subsystems; reactions are grouped by the subsystem or pathway that their identifiers have in BiGG, VMH, KEGG or MetaCyc, so a group may be only a fragment of its pathway.

1. 4-hydroxy-L-threonine transport (4HTHRtex)
   4-Hydroxy-L-threonine [extracellular space] <=> 4-Hydroxy-L-threonine [periplasm]
   Genes: WP_078743977.1

2. 5 Methylthio D ribose transport inout via proton symport (5MTRt2)
   5-Methylthio-D-ribose [extracellular space] + H+ [extracellular space] <=> 5-Methylthio-D-ribose [cytosol] + H+ [cytosol]

3. 6 Phospho D gluconate transport inout via proton symport (6PGCt6)
   H+ [extracellular space] + 6-Phospho-D-gluconate [extracellular space] <=> 6-Phospho-D-gluconate [cytosol] + H+ [cytosol]

4. Citrate transport in via Ni complex (CITt12)
   Citrate [extracellular space] + H+ [extracellular space] + Nickel [extracellular space] => Citrate [cytosol] + H+ [cytosol] + Nickel [cytosol]

5. D-alanine transport via proton symport (DALAt2r)
   D-Alanine [extracellular space] + H+ [extracellular space] <=> D-Alanine [cytosol] + H+ [cytosol]
   Genes: WP_078745481.1 or WP_078746151.1

6. Dipeptide transport via ABC system  cgly (DIPEPabc15)
   ATP [cytosol] + H2O [cytosol] + Cys-Gly [extracellular space] => ADP [cytosol] + Cys-Gly [cytosol] + H+ [cytosol] + Phosphate [cytosol]
   Genes: WP_078746309.1 and WP_078746449.1 and WP_078746450.1 and WP_078746451.1

7. Iron (II) transport via ABC system (FE2abc)
   ATP [cytosol] + H2O [cytosol] + Fe2+ [extracellular space] => ADP [cytosol] + Fe2+ [cytosol] + H+ [cytosol] + Phosphate [cytosol]
   Genes: WP_078743731.1 or WP_078744053.1

8. D-fructose transport via PEP:Pyr PTS (FRUpts)
   Phosphoenolpyruvate [cytosol] + D-Fructose [extracellular space] => D-Fructose 1-phosphate [cytosol] + Pyruvate [cytosol]
   Genes: WP_078743834.1

9. L-glutamate transport via ABC system (GLUabc), EC 3.6.3.21
   ATP [cytosol] + H2O [cytosol] + L-Glutamate [extracellular space] => ADP [cytosol] + L-Glutamate [cytosol] + H+ [cytosol] + Phosphate [cytosol]
   Genes: WP_078745743.1 and WP_078745790.1

10. Glycine transport via ABC system (GLYabcpp)
   ATP [cytosol] + H2O [cytosol] + Glycine [periplasm] => ADP [cytosol] + Glycine [cytosol] + H+ [cytosol] + Phosphate [cytosol]
   Genes: WP_078745296.1 and WP_078745297.1 and WP_078745298.1 and WP_078745359.1

11. Glycine betaine transport via proton symport, reversible (GLYBt2r)
   Glycine betaine [extracellular space] + H+ [extracellular space] <=> Glycine betaine [cytosol] + H+ [cytosol]
   Genes: WP_078745278.1

12. Hexadecanoate transport via proton symport (HDCAt2pp)
   H+ [periplasm] + Hexadecanoate (n-C16:0) [periplasm] => H+ [cytosol] + Hexadecanoate (n-C16:0) [cytosol]
   Genes: WP_078745787.1

13. L histidine reversible transport via proton symport (HISt2r)
   H+ [extracellular space] + L-Histidine [extracellular space] <=> H+ [cytosol] + L-Histidine [cytosol]
   Genes: WP_078744360.1

14. Potassium transport via uniport (facilitated diffusion) (Kt1)
   Potassium [extracellular space] => Potassium [cytosol]
   Genes: WP_078745805.1

15. L lysine transport out via proton antiport reversible (LYSt3r)
   L-Lysine [cytosol] + H+ [extracellular space] => H+ [cytosol] + L-Lysine [extracellular space]
   Genes: WP_078744055.1

16. MAN1P transport inout via proton symport (MAN1Pt6)
   H+ [extracellular space] + D-Mannose 1-phosphate [extracellular space] <=> H+ [cytosol] + D-Mannose 1-phosphate [cytosol]

17. Magnesium transport in/out via permease (no H+) (MGt5)
   Magnesium [extracellular space] => Magnesium [cytosol]
   Genes: WP_078743837.1

18. NADH: quinone oxidoreductas, NQR-type (NADHNQR)
   4 H+ [cytosol] + Sodium [cytosol] + NADH [cytosol] + Ubiquinone-8 [cytosol] => NAD+ [cytosol] + Ubiquinol-8 [cytosol] + 3 H+ [periplasm] + Sodium [periplasm]
   Genes: WP_078744684.1 and WP_078744685.1 and WP_078744686.1 and WP_078744687.1 and WP_078744688.1 and WP_078744689.1

19. Ammonia ireversible transport (periplasm) (NH4tpp_1)
   H+ [periplasm] + Ammonium [periplasm] => H+ [cytosol] + Ammonium [cytosol]
   Genes: WP_078746495.1 or WP_078746538.1

20. O-antigen unit (O5) translocase (OAO5t3pp)
   H+ [periplasm] + Undecaprenyl diphosphate galactose-rhamnose-mannose-abequose-acetyl [cytosol] => H+ [cytosol] + Undecaprenyl diphosphate galactose-rhamnose-mannose-abequose-acetyl [periplasm]

21. O-antigen unit (O5) translocase (OAO5t3ex)
   Undecaprenyl diphosphate galactose-rhamnose-mannose-abequose-acetyl [periplasm] => Undecaprenyl diphosphate galactose-rhamnose-mannose-abequose-acetyl [extracellular space]

22. Octadecanoate transport via proton symport (OCDCAt2pp)
   H+ [periplasm] + Octadecanoate (n-C18:0) [periplasm] => H+ [cytosol] + Octadecanoate (n-C18:0) [cytosol]
   Genes: WP_078743877.1

23. Octadecenoate transport via proton symport (OCDCEAt2pp)
   H+ [periplasm] + Octadecenoate (n-C18:1) [periplasm] => H+ [cytosol] + Octadecenoate (n-C18:1) [cytosol]
   Genes: WP_078743877.1

24. Phosphate transport in/out via three Na+ symporter (PIt7)
   3 Sodium [extracellular space] + Phosphate [extracellular space] => 3 Sodium [cytosol] + Phosphate [cytosol]
   Genes: WP_078745755.1

25. Putrescine transport via ABC system (PTRCabc), EC 3.6.3.31
   ATP [cytosol] + H2O [cytosol] + Putrescine [extracellular space] => ADP [cytosol] + H+ [cytosol] + Phosphate [cytosol] + Putrescine [cytosol]
   Genes: WP_078743642.1 and WP_078743643.1 and WP_078743644.1 and WP_078743645.1

26. Agmatine/putrescine antiporter (periplasm) (AGMPTRCtpp)
   Putrescine [cytosol] + Agmatine [periplasm] <=> Agmatine [cytosol] + Putrescine [periplasm]
   Genes: WP_078746521.1

27. Ferredoxin:NAD oxidoreductase ( 2 protons traslocation) (RNF)
   3 H+ [cytosol] + NAD+ [cytosol] + Ferredoxin (reduced form 4:2) [cytosol] => NADH [cytosol] + 2 H+ [extracellular space] + Ferredoxin (oxidized form 4:2) [cytosol]
   Genes: WP_078745701.1 and WP_078745702.1 and WP_078745703.1 and WP_078745704.1 and WP_078745705.1 and WP_078745706.1

28. Sulfate transport in via proton symport (SO4t2)
   H+ [extracellular space] + Sulfate [extracellular space] => H+ [cytosol] + Sulfate [cytosol]
   Genes: WP_078744493.1 or WP_078744651.1

29. Sulfur diffusion (St)
   Sulfur [extracellular space] <=> Sulfur [cytosol]
   Genes: none (spontaneous)

30. Thiamine transport via ABC system (THMabc)
   ATP [cytosol] + H2O [cytosol] + Thiamin [extracellular space] => ADP [cytosol] + H+ [cytosol] + Phosphate [cytosol] + Thiamin [cytosol]
   Genes: WP_078745752.1 and WP_078745791.1 and WP_078745792.1

31. Uracil transport in via proton symport (URAt2)
   H+ [extracellular space] + Uracil [extracellular space] => H+ [cytosol] + Uracil [cytosol]
   Genes: WP_078745264.1

Genes: WP_078743977.1, WP_078746521.1, WP_078745481.1, WP_078746151.1, WP_078746309.1, WP_078746449.1, WP_078746450.1, WP_078746451.1, WP_078743731.1, WP_078744053.1, WP_078743834.1, WP_078745743.1, WP_078745790.1, WP_078745296.1, WP_078745297.1, WP_078745298.1, WP_078745359.1, WP_078745278.1, WP_078745787.1, WP_078744360.1, WP_078745805.1, WP_078744055.1, WP_078743837.1, WP_078744684.1, WP_078744685.1, WP_078744686.1, WP_078744687.1, WP_078744688.1, WP_078744689.1, WP_078746495.1, WP_078746538.1, WP_078743877.1, WP_078745755.1, WP_078743642.1, WP_078743643.1, WP_078743644.1, WP_078743645.1, WP_078745701.1, WP_078745702.1, WP_078745703.1, WP_078745704.1, WP_078745705.1, WP_078745706.1, WP_078744493.1, WP_078744651.1, WP_078745752.1, WP_078745791.1, WP_078745792.1, WP_078745264.1